Organism: Acetobacter pasteurianus NBRC 3278. Proteins placed by automatic annotation (unreviewed entries).

Other members. Genes: efp (NBRC3278_1679, A0A401X458)

Pathway: polypeptide chain elongation (protein biosynthesis) in Acetobacter pasteurianus NBRC 3278.
